MapMan bin: Protein biosynthesis > organelle machinery > mitochondrial ribosome > small ribosomal subunit proteome > component mtRPS5
Species: Aegilops tauschii
Database: MapMan bin assignment (PLAZA 5.0)
Identifier: 17.7.1.2.4
Parent bin: Protein biosynthesis > organelle machinery > mitochondrial ribosome > small ribosomal subunit proteome

Genes assigned to this bin (1):
- AET7Gv21269800
